# OGLUM01G04560 targets (part 7 of 7)

Organism: Oryza glumaepatula
Source: PlantRegMap
Method: promoter scan with the factor's binding motif, no further support

Genes with the motif in their promoter, continued:
OGLUM10G13930, OGLUM10G13950, OGLUM10G13960, OGLUM10G13980, OGLUM10G13990, OGLUM10G14060, OGLUM10G14080, OGLUM10G14090, OGLUM10G14140, OGLUM10G14150, OGLUM10G14180, OGLUM10G14190, OGLUM10G14200, OGLUM10G14210, OGLUM10G14220, OGLUM10G14230, OGLUM10G14290, OGLUM10G14300, OGLUM10G14320, OGLUM10G14340, OGLUM10G14400, OGLUM10G14430, OGLUM10G14470, OGLUM10G14520, OGLUM10G14530,
OGLUM10G14550, OGLUM10G14590, OGLUM10G14620, OGLUM10G14700, OGLUM10G14710, OGLUM10G14720, OGLUM10G14740, OGLUM10G14750, OGLUM10G14760, OGLUM10G14780, OGLUM10G14790, OGLUM10G14800, OGLUM10G14840, OGLUM10G14850, OGLUM10G14860, OGLUM10G14870, OGLUM10G14880, OGLUM10G14890, OGLUM10G14910, OGLUM10G14920, OGLUM10G14930, OGLUM10G14940, OGLUM10G14950, OGLUM10G14960, OGLUM10G14970,
OGLUM10G14980, OGLUM10G15010, OGLUM10G15020, OGLUM10G15030, OGLUM10G15040, OGLUM10G15060, OGLUM10G15070, OGLUM10G15080, OGLUM10G15100, OGLUM10G15110, OGLUM10G15120, OGLUM10G15130, OGLUM10G15140, OGLUM10G15160, OGLUM10G15180, OGLUM10G15200, OGLUM10G15230, OGLUM10G15240, OGLUM10G15270, OGLUM10G15300, OGLUM10G15310, OGLUM10G15410, OGLUM10G15450, OGLUM10G15520, OGLUM10G15530,
OGLUM10G15580, OGLUM10G15610, OGLUM10G15640, OGLUM10G15700, OGLUM10G15710, OGLUM10G15730, OGLUM10G15750, OGLUM10G15790, OGLUM10G15800, OGLUM10G15810, OGLUM10G15890, OGLUM10G15900, OGLUM10G15950, OGLUM10G15960, OGLUM10G15970, OGLUM10G15980, OGLUM10G16000, OGLUM10G16010, OGLUM10G16030, OGLUM10G16060, OGLUM10G16080, OGLUM10G16090, OGLUM10G16150, OGLUM10G16170, OGLUM10G16180,
OGLUM10G16190, OGLUM10G16200, OGLUM10G16210, OGLUM10G16220, OGLUM10G16230, OGLUM10G16250, OGLUM10G16270, OGLUM10G16280, OGLUM10G16300, OGLUM10G16320, OGLUM10G16380, OGLUM10G16430, OGLUM10G16470, OGLUM10G16480, OGLUM10G16500, OGLUM10G16580, OGLUM10G16600, OGLUM10G16610, OGLUM10G16650, OGLUM10G16660, OGLUM10G16680, OGLUM10G16710, OGLUM10G16720, OGLUM10G16730, OGLUM10G16740,
OGLUM10G16750, OGLUM10G16780, OGLUM10G16790, OGLUM10G16820, OGLUM10G16860, OGLUM10G16900, OGLUM10G16920, OGLUM10G16950, OGLUM10G16970, OGLUM10G16980, OGLUM10G17000, OGLUM10G17040, OGLUM10G17070, OGLUM10G17080, OGLUM10G17090, OGLUM10G17200, OGLUM10G17230, OGLUM10G17250, OGLUM10G17260, OGLUM10G17300, OGLUM10G17310, OGLUM10G17350, OGLUM10G17370, OGLUM10G17460, OGLUM10G17480,
OGLUM10G17520, OGLUM10G17530, OGLUM10G17600, OGLUM10G17650, OGLUM10G17670, OGLUM10G17700, OGLUM10G17720, OGLUM10G17730, OGLUM10G17740, OGLUM10G17760, OGLUM10G17770, OGLUM10G17840, OGLUM10G17870, OGLUM10G17880, OGLUM10G17890, OGLUM10G17930, OGLUM10G17950, OGLUM10G17960, OGLUM10G18010, OGLUM10G18020, OGLUM10G18060, OGLUM10G18080, OGLUM10G18090, OGLUM10G18100, OGLUM10G18130,
OGLUM10G18160, OGLUM10G18180, OGLUM10G18200, OGLUM10G18210, OGLUM10G18220, OGLUM10G18230, OGLUM10G18250, OGLUM10G18260, OGLUM10G18270, OGLUM10G18280, OGLUM10G18300, OGLUM10G18320, OGLUM10G18330, OGLUM10G18340, OGLUM10G18350, OGLUM10G18370, OGLUM10G18410, OGLUM10G18430, OGLUM10G18460, OGLUM10G18470, OGLUM10G18510, OGLUM10G18520, OGLUM10G18530, OGLUM10G18540, OGLUM10G18550,
OGLUM10G18570, OGLUM10G18610, OGLUM10G18620, OGLUM10G18630, OGLUM10G18640, OGLUM10G18670, OGLUM10G18690, OGLUM10G18700, OGLUM10G18710, OGLUM10G18720, OGLUM10G18730, OGLUM10G18750, OGLUM10G18760, OGLUM10G18820, OGLUM10G18830, OGLUM10G18850, OGLUM10G18860, OGLUM10G18890, OGLUM10G18910, OGLUM10G18930, OGLUM10G18970, OGLUM10G18980, OGLUM10G19020, OGLUM10G19040, OGLUM10G19070,
OGLUM10G19080, OGLUM10G19090, OGLUM10G19100, OGLUM10G19110, OGLUM10G19120, OGLUM10G19130, OGLUM10G19170, OGLUM10G19190, OGLUM10G19220, OGLUM10G19300, OGLUM10G19310, OGLUM10G19340, OGLUM10G19380, OGLUM10G19390, OGLUM10G19420, OGLUM10G19430, OGLUM10G19440, OGLUM10G19450, OGLUM10G19470, OGLUM10G19480, OGLUM10G19490, OGLUM10G19500, OGLUM10G19540, OGLUM10G19590, OGLUM10G19660,
OGLUM10G19670, OGLUM10G19680, OGLUM10G19690, OGLUM10G19720, OGLUM10G19760, OGLUM10G19780, OGLUM10G19800, OGLUM10G19810, OGLUM10G19840, OGLUM10G19860, OGLUM10G19900, OGLUM10G19930, OGLUM10G19940, OGLUM11G00010, OGLUM11G00040, OGLUM11G00050, OGLUM11G00060, OGLUM11G00070, OGLUM11G00130, OGLUM11G00170, OGLUM11G00200, OGLUM11G00250, OGLUM11G00260, OGLUM11G00270, OGLUM11G00290,
OGLUM11G00320, OGLUM11G00380, OGLUM11G00430, OGLUM11G00450, OGLUM11G00470, OGLUM11G00490, OGLUM11G00500, OGLUM11G00540, OGLUM11G00570, OGLUM11G00580, OGLUM11G00620, OGLUM11G00640, OGLUM11G00650, OGLUM11G00710, OGLUM11G00720, OGLUM11G00760, OGLUM11G00770, OGLUM11G00790, OGLUM11G00800, OGLUM11G00900, OGLUM11G00920, OGLUM11G00970, OGLUM11G00990, OGLUM11G01000, OGLUM11G01020,
OGLUM11G01030, OGLUM11G01060, OGLUM11G01070, OGLUM11G01120, OGLUM11G01200, OGLUM11G01220, OGLUM11G01230, OGLUM11G01260, OGLUM11G01270, OGLUM11G01280, OGLUM11G01390, OGLUM11G01400, OGLUM11G01410, OGLUM11G01420, OGLUM11G01430, OGLUM11G01470, OGLUM11G01540, OGLUM11G01600, OGLUM11G01610, OGLUM11G01620, OGLUM11G01640, OGLUM11G01670, OGLUM11G01680, OGLUM11G01790, OGLUM11G01810,
OGLUM11G01830, OGLUM11G01840, OGLUM11G01880, OGLUM11G01900, OGLUM11G01940, OGLUM11G01980, OGLUM11G02030, OGLUM11G02070, OGLUM11G02080, OGLUM11G02120, OGLUM11G02130, OGLUM11G02190, OGLUM11G02250, OGLUM11G02260, OGLUM11G02280, OGLUM11G02290, OGLUM11G02350, OGLUM11G02400, OGLUM11G02410, OGLUM11G02440, OGLUM11G02450, OGLUM11G02460, OGLUM11G02480, OGLUM11G02520, OGLUM11G02540,
OGLUM11G02570, OGLUM11G02590, OGLUM11G02600, OGLUM11G02610, OGLUM11G02630, OGLUM11G02670, OGLUM11G02680, OGLUM11G02700, OGLUM11G02740, OGLUM11G02750, OGLUM11G02760, OGLUM11G02790, OGLUM11G02800, OGLUM11G02810, OGLUM11G02820, OGLUM11G02830, OGLUM11G02840, OGLUM11G02860, OGLUM11G02900, OGLUM11G02910, OGLUM11G02920, OGLUM11G02950, OGLUM11G02960, OGLUM11G02970, OGLUM11G02980,
OGLUM11G02990, OGLUM11G03010, OGLUM11G03030, OGLUM11G03050, OGLUM11G03070, OGLUM11G03130, OGLUM11G03150, OGLUM11G03160, OGLUM11G03200, OGLUM11G03210, OGLUM11G03230, OGLUM11G03260, OGLUM11G03280, OGLUM11G03290, OGLUM11G03300, OGLUM11G03330, OGLUM11G03340, OGLUM11G03360, OGLUM11G03390, OGLUM11G03400, OGLUM11G03410, OGLUM11G03440, OGLUM11G03450, OGLUM11G03460, OGLUM11G03530,
OGLUM11G03540, OGLUM11G03550, OGLUM11G03560, OGLUM11G03570, OGLUM11G03600, OGLUM11G03610, OGLUM11G03640, OGLUM11G03700, OGLUM11G03720, OGLUM11G03730, OGLUM11G03750, OGLUM11G03760, OGLUM11G03770, OGLUM11G03870, OGLUM11G03900, OGLUM11G03920, OGLUM11G03930, OGLUM11G03950, OGLUM11G03960, OGLUM11G03980, OGLUM11G04000, OGLUM11G04040, OGLUM11G04050, OGLUM11G04080, OGLUM11G04110,
OGLUM11G04120, OGLUM11G04140, OGLUM11G04170, OGLUM11G04190, OGLUM11G04210, OGLUM11G04230, OGLUM11G04240, OGLUM11G04280, OGLUM11G04410, OGLUM11G04440, OGLUM11G04450, OGLUM11G04470, OGLUM11G04490, OGLUM11G04520, OGLUM11G04530, OGLUM11G04540, OGLUM11G04550, OGLUM11G04560, OGLUM11G04570, OGLUM11G04580, OGLUM11G04590, OGLUM11G04600, OGLUM11G04620, OGLUM11G04630, OGLUM11G04640,
OGLUM11G04670, OGLUM11G04680, OGLUM11G04690, OGLUM11G04700, OGLUM11G04760, OGLUM11G04800, OGLUM11G04820, OGLUM11G04860, OGLUM11G04870, OGLUM11G04900, OGLUM11G04910, OGLUM11G04970, OGLUM11G04990, OGLUM11G05030, OGLUM11G05050, OGLUM11G05060, OGLUM11G05070, OGLUM11G05150, OGLUM11G05170, OGLUM11G05230, OGLUM11G05240, OGLUM11G05250, OGLUM11G05270, OGLUM11G05290, OGLUM11G05300,
OGLUM11G05320, OGLUM11G05330, OGLUM11G05340, OGLUM11G05390, OGLUM11G05430, OGLUM11G05440, OGLUM11G05480, OGLUM11G05490, OGLUM11G05510, OGLUM11G05520, OGLUM11G05530, OGLUM11G05570, OGLUM11G05600, OGLUM11G05610, OGLUM11G05620, OGLUM11G05640, OGLUM11G05660, OGLUM11G05670, OGLUM11G05740, OGLUM11G05750, OGLUM11G05780, OGLUM11G05810, OGLUM11G05840, OGLUM11G05850, OGLUM11G05860,
OGLUM11G05870, OGLUM11G05890, OGLUM11G05900, OGLUM11G05950, OGLUM11G06010, OGLUM11G06030, OGLUM11G06040, OGLUM11G06050, OGLUM11G06070, OGLUM11G06100, OGLUM11G06110, OGLUM11G06120, OGLUM11G06150, OGLUM11G06190, OGLUM11G06200, OGLUM11G06220, OGLUM11G06270, OGLUM11G06280, OGLUM11G06290, OGLUM11G06300, OGLUM11G06310, OGLUM11G06380, OGLUM11G06410, OGLUM11G06420, OGLUM11G06430,
OGLUM11G06440, OGLUM11G06480, OGLUM11G06510, OGLUM11G06520, OGLUM11G06550, OGLUM11G06560, OGLUM11G06590, OGLUM11G06610, OGLUM11G06690, OGLUM11G06710, OGLUM11G06720, OGLUM11G06750, OGLUM11G06770, OGLUM11G06820, OGLUM11G06830, OGLUM11G06880, OGLUM11G06940, OGLUM11G06950, OGLUM11G06980, OGLUM11G07030, OGLUM11G07040, OGLUM11G07190, OGLUM11G07280, OGLUM11G07320, OGLUM11G07330,
OGLUM11G07350, OGLUM11G07370, OGLUM11G07400, OGLUM11G07420, OGLUM11G07480, OGLUM11G07530, OGLUM11G07560, OGLUM11G07580, OGLUM11G07590, OGLUM11G07600, OGLUM11G07610, OGLUM11G07660, OGLUM11G07700, OGLUM11G07710, OGLUM11G07720, OGLUM11G07740, OGLUM11G07750, OGLUM11G07770, OGLUM11G07780, OGLUM11G07790, OGLUM11G07800, OGLUM11G07810, OGLUM11G07890, OGLUM11G07900, OGLUM11G07910,
OGLUM11G07920, OGLUM11G07930, OGLUM11G08010, OGLUM11G08040, OGLUM11G08090, OGLUM11G08100, OGLUM11G08110, OGLUM11G08170, OGLUM11G08180, OGLUM11G08200, OGLUM11G08210, OGLUM11G08290, OGLUM11G08310, OGLUM11G08320, OGLUM11G08330, OGLUM11G08350, OGLUM11G08430, OGLUM11G08440, OGLUM11G08450, OGLUM11G08500, OGLUM11G08510, OGLUM11G08560, OGLUM11G08600, OGLUM11G08640, OGLUM11G08680,
OGLUM11G08730, OGLUM11G08760, OGLUM11G08770, OGLUM11G08790, OGLUM11G08800, OGLUM11G08810, OGLUM11G08820, OGLUM11G08840, OGLUM11G08860, OGLUM11G08880, OGLUM11G08900, OGLUM11G08930, OGLUM11G08950, OGLUM11G08960, OGLUM11G08980, OGLUM11G09020, OGLUM11G09090, OGLUM11G09110, OGLUM11G09130, OGLUM11G09180, OGLUM11G09200, OGLUM11G09210, OGLUM11G09250, OGLUM11G09280, OGLUM11G09310,
OGLUM11G09390, OGLUM11G09520, OGLUM11G09540, OGLUM11G09570, OGLUM11G09580, OGLUM11G09600, OGLUM11G09620, OGLUM11G09680, OGLUM11G09710, OGLUM11G09720, OGLUM11G09750, OGLUM11G09770, OGLUM11G09790, OGLUM11G09860, OGLUM11G09900, OGLUM11G09960, OGLUM11G09980, OGLUM11G09990, OGLUM11G10030, OGLUM11G10050, OGLUM11G10090, OGLUM11G10110, OGLUM11G10120, OGLUM11G10130, OGLUM11G10150,
OGLUM11G10180, OGLUM11G10190, OGLUM11G10210, OGLUM11G10250, OGLUM11G10280, OGLUM11G10290, OGLUM11G10300, OGLUM11G10310, OGLUM11G10330, OGLUM11G10370, OGLUM11G10420, OGLUM11G10430, OGLUM11G10460, OGLUM11G10470, OGLUM11G10510, OGLUM11G10520, OGLUM11G10550, OGLUM11G10590, OGLUM11G10620, OGLUM11G10640, OGLUM11G10670, OGLUM11G10690, OGLUM11G10710, OGLUM11G10720, OGLUM11G10730,
OGLUM11G10740, OGLUM11G10750, OGLUM11G10820, OGLUM11G10870, OGLUM11G10960, OGLUM11G10970, OGLUM11G11020, OGLUM11G11030, OGLUM11G11040, OGLUM11G11050, OGLUM11G11070, OGLUM11G11090, OGLUM11G11100, OGLUM11G11180, OGLUM11G11210, OGLUM11G11220, OGLUM11G11330, OGLUM11G11380, OGLUM11G11410, OGLUM11G11420, OGLUM11G11450, OGLUM11G11470, OGLUM11G11480, OGLUM11G11500, OGLUM11G11520,
OGLUM11G11560, OGLUM11G11590, OGLUM11G11610, OGLUM11G11630, OGLUM11G11650, OGLUM11G11660, OGLUM11G11730, OGLUM11G11740, OGLUM11G11750, OGLUM11G11760, OGLUM11G11780, OGLUM11G11830, OGLUM11G11840, OGLUM11G11910, OGLUM11G11970, OGLUM11G11990, OGLUM11G12050, OGLUM11G12060, OGLUM11G12110, OGLUM11G12120, OGLUM11G12180, OGLUM11G12190, OGLUM11G12200, OGLUM11G12220, OGLUM11G12240,
OGLUM11G12320, OGLUM11G12360, OGLUM11G12370, OGLUM11G12380, OGLUM11G12390, OGLUM11G12410, OGLUM11G12420, OGLUM11G12440, OGLUM11G12460, OGLUM11G12470, OGLUM11G12490, OGLUM11G12500, OGLUM11G12560, OGLUM11G12570, OGLUM11G12580, OGLUM11G12590, OGLUM11G12640, OGLUM11G12710, OGLUM11G12720, OGLUM11G12730, OGLUM11G12740, OGLUM11G12760, OGLUM11G12780, OGLUM11G12790, OGLUM11G12820,
OGLUM11G12830, OGLUM11G12860, OGLUM11G12920, OGLUM11G12950, OGLUM11G12960, OGLUM11G12980, OGLUM11G13010, OGLUM11G13060, OGLUM11G13090, OGLUM11G13100, OGLUM11G13120, OGLUM11G13130, OGLUM11G13170, OGLUM11G13190, OGLUM11G13200, OGLUM11G13210, OGLUM11G13220, OGLUM11G13230, OGLUM11G13240, OGLUM11G13250, OGLUM11G13260, OGLUM11G13320, OGLUM11G13340, OGLUM11G13360, OGLUM11G13370,
OGLUM11G13390, OGLUM11G13410, OGLUM11G13420, OGLUM11G13470, OGLUM11G13530, OGLUM11G13570, OGLUM11G13590, OGLUM11G13640, OGLUM11G13650, OGLUM11G13680, OGLUM11G13690, OGLUM11G13740, OGLUM11G13790, OGLUM11G13800, OGLUM11G13820, OGLUM11G13840, OGLUM11G13920, OGLUM11G13940, OGLUM11G14010, OGLUM11G14100, OGLUM11G14110, OGLUM11G14150, OGLUM11G14170, OGLUM11G14200, OGLUM11G14230,
OGLUM11G14240, OGLUM11G14250, OGLUM11G14260, OGLUM11G14270, OGLUM11G14290, OGLUM11G14320, OGLUM11G14340, OGLUM11G14360, OGLUM11G14380, OGLUM11G14390, OGLUM11G14400, OGLUM11G14420, OGLUM11G14490, OGLUM11G14500, OGLUM11G14520, OGLUM11G14540, OGLUM11G14550, OGLUM11G14570, OGLUM11G14640, OGLUM11G14680, OGLUM11G14690, OGLUM11G14700, OGLUM11G14710, OGLUM11G14740, OGLUM11G14790,
OGLUM11G14830, OGLUM11G14890, OGLUM11G14900, OGLUM11G14940, OGLUM11G14960, OGLUM11G14970, OGLUM11G14980, OGLUM11G15000, OGLUM11G15040, OGLUM11G15080, OGLUM11G15130, OGLUM11G15160, OGLUM11G15210, OGLUM11G15250, OGLUM11G15260, OGLUM11G15290, OGLUM11G15320, OGLUM11G15330, OGLUM11G15340, OGLUM11G15360, OGLUM11G15390, OGLUM11G15400, OGLUM11G15410, OGLUM11G15420, OGLUM11G15430,
OGLUM11G15440, OGLUM11G15460, OGLUM11G15480, OGLUM11G15490, OGLUM11G15500, OGLUM11G15510, OGLUM11G15520, OGLUM11G15540, OGLUM11G15550, OGLUM11G15630, OGLUM11G15650, OGLUM11G15670, OGLUM11G15680, OGLUM11G15710, OGLUM11G15740, OGLUM11G15760, OGLUM11G15780, OGLUM11G15810, OGLUM11G15830, OGLUM11G15840, OGLUM11G15850, OGLUM11G15910, OGLUM11G15920, OGLUM11G15950, OGLUM11G15960,
OGLUM11G15970, OGLUM11G15990, OGLUM11G16000, OGLUM11G16010, OGLUM11G16040, OGLUM11G16050, OGLUM11G16060, OGLUM11G16100, OGLUM11G16120, OGLUM11G16150, OGLUM11G16160, OGLUM11G16240, OGLUM11G16290, OGLUM11G16300, OGLUM11G16330, OGLUM11G16350, OGLUM11G16470, OGLUM11G16490, OGLUM11G16520, OGLUM11G16560, OGLUM11G16570, OGLUM11G16740, OGLUM11G16770, OGLUM11G16790, OGLUM11G16840,
OGLUM11G16850, OGLUM11G16860, OGLUM11G16880, OGLUM11G16900, OGLUM11G16910, OGLUM11G16930, OGLUM11G16940, OGLUM11G17050, OGLUM11G17060, OGLUM11G17070, OGLUM11G17080, OGLUM11G17090, OGLUM11G17110, OGLUM11G17150, OGLUM11G17180, OGLUM11G17190, OGLUM11G17230, OGLUM11G17240, OGLUM11G17260, OGLUM11G17290, OGLUM11G17330, OGLUM11G17340, OGLUM11G17350, OGLUM11G17450, OGLUM11G17460,
OGLUM11G17490, OGLUM11G17510, OGLUM11G17580, OGLUM11G17650, OGLUM11G17660, OGLUM11G17690, OGLUM11G17740, OGLUM11G17780, OGLUM11G17800, OGLUM11G17810, OGLUM11G17820, OGLUM11G17830, OGLUM11G17840, OGLUM11G17850, OGLUM11G17860, OGLUM11G17870, OGLUM11G17890, OGLUM11G17940, OGLUM11G17980, OGLUM11G18030, OGLUM11G18050, OGLUM11G18060, OGLUM11G18110, OGLUM11G18120, OGLUM11G18140,
OGLUM11G18150, OGLUM11G18180, OGLUM11G18240, OGLUM11G18250, OGLUM11G18270, OGLUM11G18280, OGLUM11G18290, OGLUM11G18310, OGLUM11G18350, OGLUM11G18410, OGLUM11G18420, OGLUM11G18440, OGLUM11G18530, OGLUM11G18580, OGLUM11G18590, OGLUM11G18600, OGLUM11G18610, OGLUM11G18630, OGLUM11G18650, OGLUM11G18660, OGLUM11G18690, OGLUM11G18700, OGLUM11G18730, OGLUM11G18740, OGLUM11G18770,
OGLUM11G18790, OGLUM11G18860, OGLUM11G18900, OGLUM11G18950, OGLUM11G18960, OGLUM11G18970, OGLUM11G18980, OGLUM11G18990, OGLUM11G19040, OGLUM11G19060, OGLUM11G19160, OGLUM11G19210, OGLUM11G19220, OGLUM11G19240, OGLUM11G19260, OGLUM11G19290, OGLUM11G19350, OGLUM11G19390, OGLUM11G19460, OGLUM11G19480, OGLUM11G19490, OGLUM11G19530, OGLUM11G19570, OGLUM11G19580, OGLUM11G19600,
OGLUM11G19610, OGLUM11G19640, OGLUM11G19650, OGLUM11G19660, OGLUM11G19680, OGLUM11G19720, OGLUM11G19730, OGLUM11G19850, OGLUM11G19860, OGLUM11G19870, OGLUM11G19900, OGLUM11G20030, OGLUM11G20070, OGLUM11G20130, OGLUM11G20140, OGLUM11G20160, OGLUM11G20210, OGLUM11G20230, OGLUM11G20250, OGLUM11G20260, OGLUM11G20270, OGLUM11G20280, OGLUM11G20320, OGLUM11G20350, OGLUM11G20380,
OGLUM11G20410, OGLUM11G20420, OGLUM11G20450, OGLUM11G20460, OGLUM11G20470, OGLUM11G20500, OGLUM11G20510, OGLUM11G20550, OGLUM11G20560, OGLUM11G20570, OGLUM11G20580, OGLUM11G20600, OGLUM11G20610, OGLUM11G20640, OGLUM11G20700, OGLUM11G20720, OGLUM11G20750, OGLUM11G20830, OGLUM11G20840, OGLUM11G20860, OGLUM11G20910, OGLUM11G20970, OGLUM11G20980, OGLUM11G20990, OGLUM11G21020,
OGLUM11G21030, OGLUM11G21040, OGLUM11G21070, OGLUM11G21080, OGLUM11G21090, OGLUM11G21110, OGLUM11G21120, OGLUM11G21140, OGLUM11G21220, OGLUM11G21240, OGLUM11G21270, OGLUM11G21350, OGLUM11G21360, OGLUM11G21390, OGLUM11G21410, OGLUM11G21450, OGLUM11G21460, OGLUM11G21510, OGLUM11G21520, OGLUM11G21560, OGLUM11G21580, OGLUM11G21590, OGLUM11G21600, OGLUM11G21630, OGLUM11G21650,
OGLUM11G21690, OGLUM11G21700, OGLUM11G21710, OGLUM11G21730, OGLUM11G21740, OGLUM11G21780, OGLUM11G21840, OGLUM11G21860, OGLUM11G21880, OGLUM11G21950, OGLUM11G21980, OGLUM11G22040, OGLUM11G22060, OGLUM11G22090, OGLUM11G22110, OGLUM11G22120, OGLUM11G22130, OGLUM11G22140, OGLUM11G22160, OGLUM11G22170, OGLUM11G22190, OGLUM11G22200, OGLUM11G22310, OGLUM11G22330, OGLUM11G22390,
OGLUM11G22490, OGLUM11G22520, OGLUM11G22530, OGLUM11G22540, OGLUM11G22590, OGLUM11G22600, OGLUM11G22620, OGLUM11G22670, OGLUM11G22680, OGLUM11G22700, OGLUM11G22760, OGLUM11G22800, OGLUM11G22810, OGLUM11G22820, OGLUM11G22840, OGLUM11G22870, OGLUM11G22910, OGLUM11G22940, OGLUM11G22960, OGLUM11G22970, OGLUM11G22990, OGLUM11G23000, OGLUM11G23010, OGLUM11G23030, OGLUM11G23050,
OGLUM11G23060, OGLUM12G00030, OGLUM12G00050, OGLUM12G00060, OGLUM12G00070, OGLUM12G00120, OGLUM12G00190, OGLUM12G00240, OGLUM12G00320, OGLUM12G00350, OGLUM12G00380, OGLUM12G00400, OGLUM12G00450, OGLUM12G00480, OGLUM12G00500, OGLUM12G00520, OGLUM12G00550, OGLUM12G00570, OGLUM12G00600, OGLUM12G00610, OGLUM12G00620, OGLUM12G00640, OGLUM12G00650, OGLUM12G00690, OGLUM12G00720,
OGLUM12G00750, OGLUM12G00760, OGLUM12G00770, OGLUM12G00810, OGLUM12G00830, OGLUM12G00850, OGLUM12G00870, OGLUM12G00880, OGLUM12G00890, OGLUM12G00900, OGLUM12G00990, OGLUM12G01040, OGLUM12G01160, OGLUM12G01230, OGLUM12G01240, OGLUM12G01250, OGLUM12G01320, OGLUM12G01330, OGLUM12G01410, OGLUM12G01430, OGLUM12G01440, OGLUM12G01460, OGLUM12G01470, OGLUM12G01480, OGLUM12G01490,
OGLUM12G01500, OGLUM12G01540, OGLUM12G01590, OGLUM12G01600, OGLUM12G01620, OGLUM12G01640, OGLUM12G01650, OGLUM12G01680, OGLUM12G01700, OGLUM12G01710, OGLUM12G01730, OGLUM12G01740, OGLUM12G01780, OGLUM12G01790, OGLUM12G01810, OGLUM12G01820, OGLUM12G01830, OGLUM12G01860, OGLUM12G01920, OGLUM12G01930, OGLUM12G01940, OGLUM12G01980, OGLUM12G02000, OGLUM12G02010, OGLUM12G02020,
OGLUM12G02030, OGLUM12G02060, OGLUM12G02100, OGLUM12G02190, OGLUM12G02200, OGLUM12G02210, OGLUM12G02270, OGLUM12G02290, OGLUM12G02310, OGLUM12G02380, OGLUM12G02460, OGLUM12G02510, OGLUM12G02540, OGLUM12G02560, OGLUM12G02610, OGLUM12G02630, OGLUM12G02680, OGLUM12G02710, OGLUM12G02760, OGLUM12G02790, OGLUM12G02800, OGLUM12G02830, OGLUM12G02870, OGLUM12G02880, OGLUM12G02910,
OGLUM12G02950, OGLUM12G03040, OGLUM12G03050, OGLUM12G03060, OGLUM12G03070, OGLUM12G03090, OGLUM12G03110, OGLUM12G03120, OGLUM12G03140, OGLUM12G03180, OGLUM12G03190, OGLUM12G03210, OGLUM12G03300, OGLUM12G03330, OGLUM12G03350, OGLUM12G03370, OGLUM12G03380, OGLUM12G03430, OGLUM12G03490, OGLUM12G03510, OGLUM12G03520, OGLUM12G03570, OGLUM12G03580, OGLUM12G03590, OGLUM12G03600,
OGLUM12G03620, OGLUM12G03640, OGLUM12G03650, OGLUM12G03660, OGLUM12G03670, OGLUM12G03680, OGLUM12G03710, OGLUM12G03740, OGLUM12G03760, OGLUM12G03770, OGLUM12G03800, OGLUM12G03860, OGLUM12G03880, OGLUM12G03930, OGLUM12G03980, OGLUM12G04010, OGLUM12G04050, OGLUM12G04060, OGLUM12G04070, OGLUM12G04090, OGLUM12G04100, OGLUM12G04110, OGLUM12G04120, OGLUM12G04190, OGLUM12G04210,
OGLUM12G04220, OGLUM12G04230, OGLUM12G04260, OGLUM12G04270, OGLUM12G04280, OGLUM12G04290, OGLUM12G04300, OGLUM12G04320, OGLUM12G04340, OGLUM12G04410, OGLUM12G04450, OGLUM12G04460, OGLUM12G04470, OGLUM12G04510, OGLUM12G04520, OGLUM12G04550, OGLUM12G04570, OGLUM12G04630, OGLUM12G04640, OGLUM12G04650, OGLUM12G04680, OGLUM12G04690, OGLUM12G04700, OGLUM12G04710, OGLUM12G04760,
OGLUM12G04790, OGLUM12G04810, OGLUM12G04830, OGLUM12G04840, OGLUM12G04850, OGLUM12G04870, OGLUM12G04880, OGLUM12G04890, OGLUM12G04940, OGLUM12G04970, OGLUM12G04990, OGLUM12G05000, OGLUM12G05010, OGLUM12G05070, OGLUM12G05130, OGLUM12G05150, OGLUM12G05160, OGLUM12G05170, OGLUM12G05190, OGLUM12G05210, OGLUM12G05240, OGLUM12G05250, OGLUM12G05260, OGLUM12G05270, OGLUM12G05280,
OGLUM12G05300, OGLUM12G05350, OGLUM12G05400, OGLUM12G05450, OGLUM12G05460, OGLUM12G05480, OGLUM12G05500, OGLUM12G05520, OGLUM12G05610, OGLUM12G05640, OGLUM12G05660, OGLUM12G05670, OGLUM12G05690, OGLUM12G05700, OGLUM12G05720, OGLUM12G05800, OGLUM12G05870, OGLUM12G05900, OGLUM12G05910, OGLUM12G05930, OGLUM12G05970, OGLUM12G05980, OGLUM12G06010, OGLUM12G06030, OGLUM12G06040,
OGLUM12G06060, OGLUM12G06070, OGLUM12G06100, OGLUM12G06110, OGLUM12G06160, OGLUM12G06190, OGLUM12G06200, OGLUM12G06210, OGLUM12G06290, OGLUM12G06310, OGLUM12G06350, OGLUM12G06450, OGLUM12G06480, OGLUM12G06500, OGLUM12G06510, OGLUM12G06530, OGLUM12G06540, OGLUM12G06580, OGLUM12G06590, OGLUM12G06600, OGLUM12G06610, OGLUM12G06630, OGLUM12G06640, OGLUM12G06670, OGLUM12G06680,
OGLUM12G06690, OGLUM12G06700, OGLUM12G06710, OGLUM12G06820, OGLUM12G06830, OGLUM12G06840, OGLUM12G06860, OGLUM12G06870, OGLUM12G06880, OGLUM12G06900, OGLUM12G06910, OGLUM12G06920, OGLUM12G06960, OGLUM12G06980, OGLUM12G07000, OGLUM12G07050, OGLUM12G07080, OGLUM12G07120, OGLUM12G07140, OGLUM12G07190, OGLUM12G07320, OGLUM12G07330, OGLUM12G07440, OGLUM12G07450, OGLUM12G07490,
OGLUM12G07540, OGLUM12G07560, OGLUM12G07620, OGLUM12G07630, OGLUM12G07640, OGLUM12G07650, OGLUM12G07680, OGLUM12G07700, OGLUM12G07730, OGLUM12G07740, OGLUM12G07770, OGLUM12G07820, OGLUM12G07890, OGLUM12G07900, OGLUM12G07910, OGLUM12G07920, OGLUM12G07970, OGLUM12G07990, OGLUM12G08000, OGLUM12G08010, OGLUM12G08020, OGLUM12G08040, OGLUM12G08060, OGLUM12G08100, OGLUM12G08140,
OGLUM12G08150, OGLUM12G08220, OGLUM12G08230, OGLUM12G08240, OGLUM12G08250, OGLUM12G08340, OGLUM12G08380, OGLUM12G08390, OGLUM12G08420, OGLUM12G08440, OGLUM12G08460, OGLUM12G08510, OGLUM12G08520, OGLUM12G08530, OGLUM12G08540, OGLUM12G08630, OGLUM12G08790, OGLUM12G08820, OGLUM12G08850, OGLUM12G08870, OGLUM12G08900, OGLUM12G08910, OGLUM12G08920, OGLUM12G09010, OGLUM12G09030,
OGLUM12G09060, OGLUM12G09070, OGLUM12G09140, OGLUM12G09150, OGLUM12G09230, OGLUM12G09240, OGLUM12G09270, OGLUM12G09300, OGLUM12G09320, OGLUM12G09330, OGLUM12G09340, OGLUM12G09350, OGLUM12G09370, OGLUM12G09390, OGLUM12G09430, OGLUM12G09440, OGLUM12G09520, OGLUM12G09600, OGLUM12G09670, OGLUM12G09680, OGLUM12G09690, OGLUM12G09700, OGLUM12G09710, OGLUM12G09720, OGLUM12G09780,
OGLUM12G09790, OGLUM12G09810, OGLUM12G09820, OGLUM12G09840, OGLUM12G09870, OGLUM12G09880, OGLUM12G09970, OGLUM12G10010, OGLUM12G10020, OGLUM12G10040, OGLUM12G10050, OGLUM12G10090, OGLUM12G10100, OGLUM12G10120, OGLUM12G10130, OGLUM12G10140, OGLUM12G10150, OGLUM12G10160, OGLUM12G10240, OGLUM12G10250, OGLUM12G10270, OGLUM12G10330, OGLUM12G10350, OGLUM12G10380, OGLUM12G10420,
OGLUM12G10430, OGLUM12G10440, OGLUM12G10450, OGLUM12G10470, OGLUM12G10490, OGLUM12G10510, OGLUM12G10560, OGLUM12G10590, OGLUM12G10620, OGLUM12G10660, OGLUM12G10680, OGLUM12G10690, OGLUM12G10700, OGLUM12G10820, OGLUM12G10860, OGLUM12G10890, OGLUM12G10910, OGLUM12G10920, OGLUM12G10950, OGLUM12G10970, OGLUM12G11000, OGLUM12G11020, OGLUM12G11030, OGLUM12G11150, OGLUM12G11200,
OGLUM12G11210, OGLUM12G11220, OGLUM12G11230, OGLUM12G11250, OGLUM12G11270, OGLUM12G11300, OGLUM12G11310, OGLUM12G11380, OGLUM12G11390, OGLUM12G11410, OGLUM12G11430, OGLUM12G11470, OGLUM12G11480, OGLUM12G11510, OGLUM12G11520, OGLUM12G11560, OGLUM12G11580, OGLUM12G11600, OGLUM12G11620, OGLUM12G11650, OGLUM12G11740, OGLUM12G11810, OGLUM12G11830, OGLUM12G11870, OGLUM12G11940,
OGLUM12G11980, OGLUM12G11990, OGLUM12G12050, OGLUM12G12090, OGLUM12G12140, OGLUM12G12210, OGLUM12G12220, OGLUM12G12260, OGLUM12G12310, OGLUM12G12340, OGLUM12G12420, OGLUM12G12440, OGLUM12G12460, OGLUM12G12470, OGLUM12G12480, OGLUM12G12510, OGLUM12G12530, OGLUM12G12540, OGLUM12G12560, OGLUM12G12600, OGLUM12G12610, OGLUM12G12620, OGLUM12G12650, OGLUM12G12660, OGLUM12G12670,
OGLUM12G12840, OGLUM12G12880, OGLUM12G12900, OGLUM12G12990, OGLUM12G13000, OGLUM12G13010, OGLUM12G13080, OGLUM12G13100, OGLUM12G13110, OGLUM12G13150, OGLUM12G13250, OGLUM12G13270, OGLUM12G13290, OGLUM12G13310, OGLUM12G13350, OGLUM12G13420, OGLUM12G13440, OGLUM12G13470, OGLUM12G13490, OGLUM12G13510, OGLUM12G13520, OGLUM12G13560, OGLUM12G13570, OGLUM12G13600, OGLUM12G13670,
OGLUM12G13700, OGLUM12G13710, OGLUM12G13720, OGLUM12G13770, OGLUM12G13780, OGLUM12G13790, OGLUM12G13830, OGLUM12G13840, OGLUM12G13860, OGLUM12G13880, OGLUM12G13940, OGLUM12G13970, OGLUM12G14050, OGLUM12G14060, OGLUM12G14080, OGLUM12G14100, OGLUM12G14110, OGLUM12G14180, OGLUM12G14250, OGLUM12G14260, OGLUM12G14280, OGLUM12G14290, OGLUM12G14300, OGLUM12G14320, OGLUM12G14350,
OGLUM12G14360, OGLUM12G14370, OGLUM12G14400, OGLUM12G14420, OGLUM12G14430, OGLUM12G14460, OGLUM12G14510, OGLUM12G14560, OGLUM12G14600, OGLUM12G14630, OGLUM12G14640, OGLUM12G14680, OGLUM12G14720, OGLUM12G14740, OGLUM12G14750, OGLUM12G14760, OGLUM12G14770, OGLUM12G14800, OGLUM12G14810, OGLUM12G14820, OGLUM12G14840, OGLUM12G14850, OGLUM12G14880, OGLUM12G14910, OGLUM12G14920,
OGLUM12G14950, OGLUM12G14980, OGLUM12G14990, OGLUM12G15000, OGLUM12G15020, OGLUM12G15030, OGLUM12G15070, OGLUM12G15080, OGLUM12G15090, OGLUM12G15110, OGLUM12G15130, OGLUM12G15140, OGLUM12G15200, OGLUM12G15210, OGLUM12G15220, OGLUM12G15310, OGLUM12G15330, OGLUM12G15350, OGLUM12G15380, OGLUM12G15480, OGLUM12G15530, OGLUM12G15580, OGLUM12G15590, OGLUM12G15600, OGLUM12G15610,
OGLUM12G15620, OGLUM12G15660, OGLUM12G15670, OGLUM12G15680, OGLUM12G15700, OGLUM12G15710, OGLUM12G15730, OGLUM12G15760, OGLUM12G15790, OGLUM12G15800, OGLUM12G15820, OGLUM12G15860, OGLUM12G15870, OGLUM12G15880, OGLUM12G15910, OGLUM12G15920, OGLUM12G15930, OGLUM12G15940, OGLUM12G15960, OGLUM12G15970, OGLUM12G15990, OGLUM12G16000, OGLUM12G16110, OGLUM12G16140, OGLUM12G16150,
OGLUM12G16160, OGLUM12G16180, OGLUM12G16210, OGLUM12G16230, OGLUM12G16280, OGLUM12G16300, OGLUM12G16310, OGLUM12G16360, OGLUM12G16370, OGLUM12G16380, OGLUM12G16390, OGLUM12G16400, OGLUM12G16410, OGLUM12G16420, OGLUM12G16450, OGLUM12G16460, OGLUM12G16470, OGLUM12G16480, OGLUM12G16540, OGLUM12G16570, OGLUM12G16580, OGLUM12G16600, OGLUM12G16660, OGLUM12G16670, OGLUM12G16700,
OGLUM12G16730, OGLUM12G16760, OGLUM12G16800, OGLUM12G16810, OGLUM12G16840, OGLUM12G16880, OGLUM12G16890, OGLUM12G16900, OGLUM12G16910, OGLUM12G16920, OGLUM12G16970, OGLUM12G16980, OGLUM12G16990, OGLUM12G17040, OGLUM12G17050, OGLUM12G17070, OGLUM12G17080, OGLUM12G17090, OGLUM12G17110, OGLUM12G17120, OGLUM12G17130, OGLUM12G17160, OGLUM12G17170, OGLUM12G17260, OGLUM12G17280,
OGLUM12G17300, OGLUM12G17310, OGLUM12G17340, OGLUM12G17350, OGLUM12G17360, OGLUM12G17370, OGLUM12G17380, OGLUM12G17400, OGLUM12G17430, OGLUM12G17470, OGLUM12G17490, OGLUM12G17540, OGLUM12G17580, OGLUM12G17600, OGLUM12G17610, OGLUM12G17620, OGLUM12G17630, OGLUM12G17640, OGLUM12G17660, OGLUM12G17690, OGLUM12G17700, OGLUM12G17710, OGLUM12G17730, OGLUM12G17740, OGLUM12G17750,
OGLUM12G17770, OGLUM12G17800, OGLUM12G17810, OGLUM12G17860, OGLUM12G17870, OGLUM12G17880, OGLUM12G17940, OGLUM12G17950, OGLUM12G17980, OGLUM12G17990, OGLUM12G18010, OGLUM12G18090, OGLUM12G18130, OGLUM12G18140, OGLUM12G18170, OGLUM12G18210, OGLUM12G18220, OGLUM12G18230, OGLUM12G18240, OGLUM12G18250, OGLUM12G18290, OGLUM12G18330, OGLUM12G18340, OGLUM12G18390, OGLUM12G18400,
OGLUM12G18420, OGLUM12G18430, OGLUM12G18460, OGLUM12G18490, OGLUM12G18550, OGLUM12G18580, OGLUM12G18590, OGLUM12G18600, OGLUM12G18620, OGLUM12G18630, OGLUM12G18700, OGLUM12G18720, OGLUM12G18730, OGLUM12G18740, OGLUM12G18750, OGLUM12G18780, OGLUM12G18870, OGLUM12G18900, OGLUM12G18980, OGLUM12G18990, OGLUM12G19000, OGLUM12G19010, OGLUM12G19020, OGLUM12G19070, OGLUM12G19090,
OGLUM12G19100, OGLUM12G19140, OGLUM12G19150, OGLUM12G19170, OGLUM12G19200, OGLUM12G19210, OGLUM12G19250, OGLUM12G19260, OGLUM12G19280, OGLUM12G19290, OGLUM12G19300, OGLUM12G19370, OGLUM12G19380, OGLUM12G19410, OGLUM12G19440, OGLUM12G19450, OGLUM12G19460, OGLUM12G19480, OGLUM12G19510, OGLUM12G19530, OGLUM12G19540, OGLUM12G19550, OGLUM12G19560, OGLUM12G19570, OGLUM12G19600,
OGLUM12G19630, OGLUM12G19670, OGLUM12G19710, OGLUM12G19720, OGLUM12G19750, OGLUM12G19770, OGLUM12G19790, OGLUM12G19850, OGLUM12G19870, OGLUM12G19880, OGLUM12G19900, OGLUM12G19920, OGLUM12G19930, OGLUM12G19940, OGLUM12G20000, OGLUM12G20030, OGLUM12G20040, OGLUM12G20060, OGLUM12G20070, OGLUM12G20080, OGLUM12G20100, OGLUM12G20120, OGLUM12G20130, OGLUM12G20190, OGLUM12G20200,
OGLUM12G20220, OGLUM12G20250, OGLUM12G20270, OGLUM12G20280, OGLUM12G20300, OGLUM12G20310, OGLUM12G20330, OGLUM12G20400, OGLUM12G20410, OGLUM12G20420, OGLUM12G20450, OGLUM12G20460, OGLUM12G20480, OGLUM12G20500, OGLUM12G20510, OGLUM12G20520, OGLUM12G20530, OGLUM12G20540, OGLUM12G20550, OGLUM12G20560, OGLUM12G20580, OGLUM12G20600, OGLUM12G20610, OGLUM12G20620, OGLUM12G20640,
OGLUM12G20650, OGLUM12G20660, OGLUM12G20670, OGLUM12G20700, OGLUM12G20710, OGLUM12G20720, OGLUM12G20740, OGLUM12G20760, OGLUM12G20770, OGLUM12G20810, OGLUM12G20820, OGLUM12G20830, OGLUM12G20870, OGLUM12G20880, OGLUM12G20890, OGLUM12G20900, OGLUM12G20920, OGLUM12G20950, OGLUM12G20960, OGLUM12G20980, OGLUM12G20990, OGLUM12G21000, OGLUM12G21020, OGLUM12G21040, OGLUM12G21050,
OGLUM12G21060, OGLUM12G21100, OGLUM12G21110, OGLUM12G21140, OGLUM12G21150, OGLUM12G21160, OGLUM12G21190, OGLUM12G21300, OGLUM12G21320, OGLUM12G21330, OGLUM12G21340, OGLUM12G21350, OGLUM12G21370, OGLUM12G21390, OGLUM12G21400, OGLUM12G21410, OGLUM12G21420, OGLUM12G21440, OGLUM12G21460, OGLUM12G21470, OGLUM12G21570, OGLUM12G21600, OGLUM12G21610, OGLUM12G21630, OGLUM12G21640,
OGLUM12G21660, OGLUM12G21670, OGLUM12G21690, OGLUM12G21710, OGLUM12G21730, OGLUM12G21770, OGLUM12G21790, OGLUM12G21800, OGLUM12G21810, OGLUM12G21820, OGLUM12G21830, OGLUM12G21840, OGLUM12G21870, OGLUM12G21940, OGLUM12G21950, OGLUM12G22000, OGLUM12G22040, OGLUM12G22050, OGLUM12G22080, OGLUM12G22090, OGLUM12G22100, OGLUM12G22110
